MapMan bin: Solute transport > carrier-mediated transport > APC superfamily > AAAP family > amino acid transporter (AAP)
Species: Gossypium hirsutum
Database: MapMan bin assignment (PLAZA 5.0)
Identifier: 24.2.3.4.1
Parent bin: Solute transport > carrier-mediated transport > APC superfamily > AAAP family

Genes assigned to this bin (29):
Gohir.A01G125000, Gohir.A01G167100, Gohir.A01G190400, Gohir.A01G191600, Gohir.A02G109800, Gohir.A04G002100, Gohir.A05G214400, Gohir.A05G237700, Gohir.A05G264000, Gohir.A05G381600, Gohir.A06G028000, Gohir.A09G006500, Gohir.A13G048000, Gohir.A13G129200, Gohir.A13G129400, Gohir.D01G112500, Gohir.D01G158200, Gohir.D01G179400, Gohir.D03G069402, Gohir.D04G033700, Gohir.D05G217700, Gohir.D05G239700, Gohir.D05G266200, Gohir.D05G387200, Gohir.D06G025500,
Gohir.D09G005700, Gohir.D13G046400, Gohir.D13G132400, Gohir.D13G132601
